# Cell division > cell cycle organisation > cell cycle control > regulatory protein (FBL17)

Organism: Oryza sativa Japonica Group
Source: MapMan bin assignment (MapMan store resource 541)

Genes assigned to this bin (2):
- LOC_Os03g43390
- LOC4352719 (F-box/LRR-repeat protein 17)

Identifier: 13.2.1.6
Parent bin: Cell division > cell cycle organisation > cell cycle control
